One subsystem of EMBL GEMs Lysinimicrobium subtropicum NBRC 109396, a genome-scale metabolic model of Lysinimicrobium subtropicum NBRC 109396: 5 reactions and 1 gene.
The model file names no subsystems; reactions are grouped by the subsystem or pathway that their identifiers have in BiGG, VMH, KEGG or MetaCyc, so a group may be only a fragment of its pathway.

1. FAO11
   ATP + 8 Coenzyme A + 6 Flavin adenine dinucleotide oxidized + 7 H2O + Hexadecenoate (n-C16:1) + 7 Nicotinamide adenine dinucleotide -> 8 Acetyl-CoA + AMP + 6 Flavin adenine dinucleotide reduced + 7 H+ + 7 Nicotinamide adenine dinucleotide - reduced + Diphosphate  (cytosol)

2. Fatty acid oxidation (n-C16:0)
   ATP + 8 Coenzyme A + 7 Flavin adenine dinucleotide oxidized + 7 H2O + Hexadecanoate (n-C16:0) + 7 Nicotinamide adenine dinucleotide -> 8 Acetyl-CoA + AMP + 7 Flavin adenine dinucleotide reduced + 7 H+ + 7 Nicotinamide adenine dinucleotide - reduced + Diphosphate  (cytosol)

3. Fatty acid oxidation (octadecanoate)
   ATP + 9 Coenzyme A + 8 Flavin adenine dinucleotide oxidized + 8 H2O + 8 Nicotinamide adenine dinucleotide + Octadecanoate (n-C18:0) -> 9 Acetyl-CoA + AMP + 8 Flavin adenine dinucleotide reduced + 8 H+ + 8 Nicotinamide adenine dinucleotide - reduced + Diphosphate  (cytosol)

4. Fatty acid synthase  n C140, EC 2.3.1.85
   Dodecanoate (n-C12:0) + 3 H+ + Malonyl-CoA + 2 Nicotinamide adenine dinucleotide phosphate - reduced -> CO2 + Coenzyme A + H2O + 2 Nicotinamide adenine dinucleotide phosphate + Tetradecanoate (n-C14:0)  (cytosol)
   Genes: WP_062303783.1

5. Fatty acid oxidation (tetradecanoate)
   ATP + 7 Coenzyme A + 6 Flavin adenine dinucleotide oxidized + 6 H2O + 6 Nicotinamide adenine dinucleotide + Tetradecanoate (n-C14:0) -> 7 Acetyl-CoA + AMP + 6 Flavin adenine dinucleotide reduced + 6 H+ + 6 Nicotinamide adenine dinucleotide - reduced + Diphosphate  (cytosol)

Subsystem: Fatty Acid Metabolism